phaeogem Pleurocladia lacustris: arsenic detoxification (mammals)
Organism: Pleurocladia lacustris
5 reactions.

1. S-adenosyl-L-methionine:methylarsonite As-methyltransferase (2.1.1.138-RXN)
   2 dimethylarsinous acid + dioxygen => 2 cacodylate + 2 H+  (cytosol)

2. RXN-21019
   arsenous acid + 3 glutathione => arsenic triglutathione + 3 H2O  (cytosol)

3. RXN-22323
   methylarsonous acid + 2 glutathione => monomethylarsino-diglutathione + 2 H2O  (cytosol)

4. RXN-22324
   dimethylarsinous acid + glutathione => dimethylarsino-glutathione + H2O  (cytosol)

5. RXN-22337
   2 methylarsonous acid + dioxygen => 2 methylarsonate + 2 H+  (cytosol)